pyrimidine ribonucleosides salvage II

Organism: Hordeum vulgare subsp. vulgare
Source: BarleyCyc enzyme list, placed on PMN pathways by enzyme name (computationally predicted pathway/genome database)

Identifier: PWY-6556
Pathway class: Pyrimidine Nucleotide Salvage; Pyrimidine Ribonucleoside Degradation
Part of: superpathway of pyrimidine ribonucleosides salvage
Evidence in the reference record: experimental

Summary (from the reference record of this pathway):
In plants, the pyrimidine nucleoside cytidine is first deaminated by cytidine deaminase to uridine [PMID 10024464, 10469156]. Uridine, also a pyrimidine nucleoside, is hydrolyzed by uridine nucleosidase to free the pyrimidine base uracil by removal of the sugar ribose group [PMID 19293370]. Both uracil and uridine can be scavenged to pyrimidine nucleotide via a salvage pathway. Alternatively, uracil can be further degraded to beta-alanine by releasing NH3 and CO2 in a three step reductive pathway (uracil degradation II (reductive)). Beta-alanine is a precursor of pentothenate and coenzyme A. In contrast, in E. coli and mammals, uridine is converted by uridine phosphorylase to the free uracil base and a phosphorylated ribose (pyrimidine ribonucleosides degradation I).

Reactions in order:
1. H+ + H2O + cytidine => uridine + ammonium (EC 3.5.4.5; CYTIDEAM2-RXN)
   enzyme: cytidine deaminase, encoded by HORVU.MOREX.r3.3HG0284690, HORVU.MOREX.r3.3HG0237410
2. uridine + H2O => D-ribofuranose + uracil (EC 3.2.2.3; URIDINE-NUCLEOSIDASE-RXN)
   enzyme: uridine nucleosidase, encoded by HORVU.MOREX.r3.7HG0689170

Genes (3): HORVU.MOREX.r3.3HG0284690, HORVU.MOREX.r3.3HG0237410, HORVU.MOREX.r3.7HG0689170
